Pentose phosphate pathway in Schaalia turicensis
Subsystem of 131111.13 (emmamglass/PATHGENN), a genome-scale metabolic model of Schaalia turicensis. It holds 12 reactions and 19 genes.
The model file names no subsystems; reactions are grouped by the subsystem or pathway that their identifiers have in BiGG, VMH, KEGG or MetaCyc, so a group may be only a fragment of its pathway.
Identifiers like tfa:BW733_15620 are KEGG genes, often of other species, which seem to stand in for this genome's matching genes.

reaction | equation | compartment | EC | gene rule | PMID
Ribokinase | D-Ribose + ATP <-> ribose-5-phosphate + ADP + H+ | cytosol | 2.7.1.15 | tfa:BW733_15620 or cmi:CMM_0350 or mbj:KQ51_01759 or plk:CIK06_09505 or pvg:CRN77_11395 or svi:Svir_18020 | -
5-phosphoribose isomerase | ribose-5-phosphate <-> D-Ribulose5-phosphate | cytosol | 5.3.1.6 | taz:TREAZ_2070 or soo:FBF35_03355 | -
Erythrose-4-Phosphate Epimerase | D-Ribulose5-phosphate <-> D-Xylulose5-phosphate | cytosol | 5.1.3.1 | soo:FBF35_05305 | -
Transketolase | D-Xylulose5-phosphate + alpha-D-Ribose 5-phosphate <-> Glyceraldehyde3-phosphate + Sedoheptulose7-phosphate | cytosol | 2.2.1.1 | soo:FBF35_05465 | -
2-Deoxy-D-Ribose-5-Phosphate Acetaldehyde-Lyase (D-Glyceraldehyde-3-Phosphate-Forming) | deoxyribose-5-phosphate <-> Acetaldehyde + Glyceraldehyde3-phosphate | cytosol | 4.1.2.4 | air:NCTC12972_01241 | -
Transaldolase | Sedoheptulose7-phosphate + Glyceraldehyde3-phosphate <-> D-fructose-6-phosphate + D-Erythrose4-phosphate | cytosol | 2.2.1.2 | marr:BKP56_12735 | -
D-Fructose 6-phosphate:D-glyceraldehyde-3-phosphate glycolaldehyde transferase | D-Xylulose5-phosphate + D-Erythrose4-phosphate <-> Glyceraldehyde3-phosphate + 6-O-phosphonato-beta-D-fructofuranose | cytosol | 2.2.1.1 | soo:FBF35_05465 | -
5-phosphoribose pyrophosphorylase | ATP + ribose-5-phosphate <-> AMP + H+ + PRPP | cytosol | 2.7.6.1 | soo:FBF35_02680 | -
Deoxyribokinase | deoxyribose-5-phosphate + ADP + H+ <-> Thyminose + ATP | cytosol | 2.7.1.15 | tfa:BW733_15620 or cmi:CMM_0350 or mbj:KQ51_01759 or plk:CIK06_09505 or pvg:CRN77_11395 or svi:Svir_18020 | -
ATP:(R)-glycerate 2-phosphotransferase | Glycerate + ATP <-> ADP + H+ + 2-Phospho-D-glycerate | cytosol | 2.7.1.-, 2.7.1.165, 2.7.1.31 | actc:CHIBA101_1803 or actz:CWT12_03565 or amy:ADJ76_03870 | -
D-Glucono-1,5-lactone lactonohydrolase | Gluconolactone + H2O <-> GLCN + H+ | cytosol | 3.1.1.17 | cug:C1N91_01105 | -
Phosphoglucomutase | Ribose 1-phosphate <-> alpha-D-Ribose 5-phosphate | cytosol | 5.4.2.2, 5.4.2.7 | salx:SALLE_v1c03860 or soo:FBF35_09725 | -

Genes: tfa:BW733_15620, cmi:CMM_0350, mbj:KQ51_01759, plk:CIK06_09505, pvg:CRN77_11395, svi:Svir_18020, actc:CHIBA101_1803, actz:CWT12_03565, amy:ADJ76_03870, air:NCTC12972_01241, cug:C1N91_01105, marr:BKP56_12735, taz:TREAZ_2070, soo:FBF35_03355, salx:SALLE_v1c03860, soo:FBF35_09725, soo:FBF35_02680, soo:FBF35_05305, soo:FBF35_05465